Galactose metabolism - Thomasclavelia ramosa
KEGG pathway erm00052
Organism: Thomasclavelia ramosa (Prokaryotes > Bacteria > other Bacillota > Thomasclavelia)
Derived from the reference map by orthology, which does not show that the pathway is active here.
Class: Metabolism > Carbohydrate metabolism

Galactose degradation, Leloir pathway, galactose => alpha-D-glucose-1P (module M00632, complete in this genome)
1. D-Galactose <=> alpha-D-Galactose (R10619, EC 5.1.3.3). Catalysed by aldose 1-epimerase: EYR00_05085.
2. alpha-D-Galactose => alpha-D-Galactose 1-phosphate. ATP + alpha-D-Galactose <=> ADP + alpha-D-Galactose 1-phosphate (R01092, EC 2.7.1.6). Catalysed by galactokinase: EYR00_05090.
3. alpha-D-Galactose 1-phosphate + UDP-glucose <=> UDP-alpha-D-galactose + D-Glucose 1-phosphate. UDP-glucose + alpha-D-Galactose 1-phosphate <=> D-Glucose 1-phosphate + UDP-alpha-D-galactose (R00955, EC 2.7.7.12). Catalysed by UDPglucose--hexose-1-phosphate uridylyltransferase: EYR00_05080.
4. UDP-alpha-D-galactose <=> UDP-glucose. UDP-glucose <=> UDP-alpha-D-galactose (R00291, EC 5.1.3.2). Catalysed by UDP-glucose 4-epimerase: galE (EYR00_12315), galE (EYR00_05075).

Further reactions
- UDP-alpha-D-galactose <=> UDP-alpha-D-galactofuranose (R00505, EC 5.4.99.9). Catalysed by UDP-galactopyranose mutase: glf (EYR00_00470).
- D-Tagatose 6-phosphate <=> D-Tagatose 1,6-bisphosphate. D-Tagatose 6-phosphate + ATP <=> D-Tagatose 1,6-bisphosphate + ADP (R03236, EC 2.7.1.11). Catalysed by 6-phosphofructokinase 1: pfkA (EYR00_04525), pfkA (EYR00_04940); ATP-dependent phosphofructokinase / diphosphate-dependent phosphofructokinase: EYR00_14825, EYR00_15025, EYR00_05475, EYR00_06900.
- D-Tagatose 1,6-bisphosphate <=> Glycerone phosphate + D-Glyceraldehyde 3-phosphate (R01069, EC 4.1.2.40). Catalysed by D-tagatose-1,6-bisphosphate aldolase subunit GatZ/KbaZ: EYR00_02695.
- D-Tagatose 6-phosphate <=> D-Tagatose 1,6-bisphosphate. CTP + D-Tagatose 6-phosphate <=> CDP + D-Tagatose 1,6-bisphosphate (R03237, EC 2.7.1.11). Catalysed by 6-phosphofructokinase 1: pfkA.
- D-Tagatose 6-phosphate <=> D-Tagatose 1,6-bisphosphate. UTP + D-Tagatose 6-phosphate <=> UDP + D-Tagatose 1,6-bisphosphate (R03238, EC 2.7.1.11). Catalysed by 6-phosphofructokinase 1: pfkA.
- D-Tagatose 6-phosphate <=> D-Tagatose 1,6-bisphosphate. ITP + D-Tagatose 6-phosphate <=> IDP + D-Tagatose 1,6-bisphosphate (R03239, EC 2.7.1.11). Catalysed by 6-phosphofructokinase 1: pfkA.
- Lactose => alpha-D-Glucose + D-Galactose. Lactose + H2O <=> alpha-D-Glucose + D-Galactose (R01678, EC 3.2.1.23). Catalysed by beta-galactosidase: EYR00_12600, EYR00_05120.
- alpha-D-Glucose <=> alpha-D-Glucose 6-phosphate. ATP + alpha-D-Glucose <=> ADP + alpha-D-Glucose 6-phosphate (R01786, EC 2.7.1.2). Catalysed by glucokinase: EYR00_06775, EYR00_05095.
- Lactose => Lactose 6'-phosphate. Protein N(pi)-phospho-L-histidine + Lactose <=> Protein histidine + Lactose 6'-phosphate (R04393, EC 2.7.1.207). Catalysed by lactose PTS system EIIA component: EYR00_14540; lactose PTS system EIICB component: EYR00_14535.
- Lactose 6'-phosphate => D-Galactose 6-phosphate. Lactose 6'-phosphate + H2O <=> beta-D-Glucose + D-Galactose 6-phosphate (R03256, EC 3.2.1.85). Catalysed by 6-phospho-beta-galactosidase: lacG (EYR00_14530).
- Galactan => D-Galactose. Galactan + H2O <=> D-Galactose + Galactan (R01105, EC 3.2.1.23). Catalysed by beta-galactosidase: EYR00_12600, EYR00_05120; beta-galactosidase: EYR00_10850.
- alpha-D-Galactosyl-(1->3)-1D-myo-inositol <=> D-Galactose + myo-Inositol. alpha-D-Galactosyl-(1->3)-1D-myo-inositol + H2O <=> myo-Inositol + D-Galactose (R01194, EC 3.2.1.22). Catalysed by alpha-galactosidase: EYR00_05160.
- Raffinose => Sucrose. Raffinose + H2O <=> D-Galactose + Sucrose (R01103, EC 3.2.1.22). Catalysed by alpha-galactosidase: EYR00_05160.
- Sucrose => D-Glucose + D-Fructose. Sucrose + H2O <=> D-Fructose + D-Glucose (R00801, EC 3.2.1.10, 3.2.1.26). Catalysed by oligo-1,6-glucosidase: EYR00_14795, EYR00_03410; beta-fructofuranosidase: EYR00_11060, EYR00_04025.
- Raffinose => Melibiose. Raffinose + H2O <=> Melibiose + D-Fructose (R02410, EC 3.2.1.26). Catalysed by beta-fructofuranosidase: EYR00_11060, EYR00_04025.
- Melibiose => D-Galactose + D-Glucose. Melibiose + H2O <=> D-Galactose + D-Glucose (R01101, EC 3.2.1.22). Catalysed by alpha-galactosidase: EYR00_05160.
- Stachyose => D-Galactose + Raffinose. Stachyose + H2O <=> Raffinose + D-Galactose (R03634, EC 3.2.1.22). Catalysed by alpha-galactosidase: EYR00_05160.
- Stachyose => D-Gal alpha 1->6D-Gal alpha 1->6D-Glucose. Stachyose + H2O <=> D-Gal alpha 1->6D-Gal alpha 1->6D-Glucose + D-Fructose (R03635, EC 3.2.1.26). Catalysed by beta-fructofuranosidase: EYR00_11060, EYR00_04025.
- D-Gal alpha 1->6D-Gal alpha 1->6D-Glucose => Melibiose + D-Galactose. D-Gal alpha 1->6D-Gal alpha 1->6D-Glucose + H2O <=> D-Galactose + Melibiose (R05549, EC 3.2.1.22). Catalysed by alpha-galactosidase: EYR00_05160.
- D-Glucose 1-phosphate <=> UDP-glucose. UTP + D-Glucose 1-phosphate <=> Diphosphate + UDP-glucose (R00289, EC 2.7.7.9). Catalysed by UTP--glucose-1-phosphate uridylyltransferase: galU (EYR00_06390).
- D-Glucose 1-phosphate <=> alpha-D-Glucose 6-phosphate (R00959, EC 5.4.2.2). Catalysed by phosphoglucomutase: EYR00_10860.
- 3-beta-D-Galactosyl-sn-glycerol <=> Glycerol + D-Galactose. 3-beta-D-Galactosyl-sn-glycerol + H2O <=> D-Galactose + Glycerol (R01104, EC 3.2.1.22). Catalysed by alpha-galactosidase: EYR00_05160.
- Epimelibiose <=> D-Mannose + D-Galactose. Epimelibiose + H2O <=> D-Mannose + D-Galactose (R01329, EC 3.2.1.22). Catalysed by alpha-galactosidase: EYR00_05160.
- Melibiitol <=> D-Sorbitol + D-Galactose. Melibiitol + H2O <=> D-Sorbitol + D-Galactose (R02926, EC 3.2.1.22). Catalysed by alpha-galactosidase: EYR00_05160.
- N-Acetyl-D-galactosamine => N-Acetyl-D-galactosamine 6-phosphate. N-Acetyl-D-galactosamine + Protein N(pi)-phospho-L-histidine <=> N-Acetyl-D-galactosamine 6-phosphate + Protein histidine (R08366, EC 2.7.1.-). Catalysed by N-acetylgalactosamine PTS system EIIA component: EYR00_11035.
- D-Galactosamine => D-Galactosamine 6-phosphate. D-Galactosamine + Protein N(pi)-phospho-L-histidine <=> D-Galactosamine 6-phosphate + Protein histidine (R08367, EC 2.7.1.-). Catalysed by N-acetylgalactosamine PTS system EIIA component: EYR00_11035.

Modules complete in this genome
- Galactose degradation, Leloir pathway, galactose => alpha-D-glucose-1P (M00632)
- UDP-Gal biosynthesis, Gal => UDP-Gal (M00554)
- UDP-Galf biosynthesis, UDP-Glc => UDP-Galf (M01004)
